A KEGG organism pathway
Organism: Lycorma delicatula (spotted lanternfly) (Eukaryotes > Animals > Insects > other Insecta)
The steps and any description are KEGG's general ones. This genome's genes are matched to them by orthology.
Only part of this genome's gene assignments is listed here.

## Genes
- SkpA (142318901): S-phase kinase-associated protein 1 [K03094]
- 142328232: S-phase kinase-associated protein 1 [K03094]
- Max (142324645): Max protein [K04453]
- nej (142320534): E1A/CREB-binding protein [K04498; EC 2.3.1.48]
- Dp (142320209): transcription factor Dp-1 [K04683]
- HDAC1 (142326758): histone deacetylase 1/2 [K06067; EC 3.5.1.98]
- eff (142322377): ubiquitin-conjugating enzyme E2 D [K06689; EC 2.3.2.23]
- 142326022: transcription factor YY [K09201]
- FoxK (142330469): forkhead box protein K [K09404]
- sxc (142329133): protein O-GlcNAc transferase [K09667; EC 2.4.1.255]
- Kdm2 (142323625): F-box and leucine-rich repeat protein 10/11 [K10276; EC 1.14.11.27]
- 142333899: F-box and leucine-rich repeat protein 10/11 [K10276; EC 1.14.11.27]
- Sce (142330120): E3 ubiquitin-protein ligase RNF1/2 [K10695; EC 2.3.2.27]
- Caf1-55 (142323496): histone-binding protein RBBP4 [K10752]
- E(z) (142326300): [histone H3]-lysine27 N-trimethyltransferase EZH2 [K11430; EC 2.1.1.356]
- Pc (142323714): chromobox protein 8 [K11455]
- escl (142332851): polycomb protein EED [K11462]
- Su(z)12 (142326806): polycomb protein SUZ12 [K11463]
- RYBP (142323172): YY1-associated factor 2 [K11468]
- Jarid2 (142329365): protein Jumonji [K11478]
- aurB (142326015): aurora kinase B [K11479; EC 2.7.11.1]
- Pcl (142328027): metal regulatory transcription factor 2 [K11485]
- l(3)73Ah (142325313): polycomb group RING finger protein 3 [K11488]
- wap (142323304): DDB1- and CUL4-associated factor 7 [K11805]
- Usp7 (142330494): ubiquitin carboxyl-terminal hydrolase 7 [K11838; EC 3.4.19.12]
- 142334232: ubiquitin carboxyl-terminal hydrolase 16/45 [K11844; EC 3.4.19.12]
- 142319211: pre-rRNA-processing protein IPI1 [K14827]
- Hcf (142323612): host cell factor 1 [K14966]
- 142319252: zinc finger protein AEBP2 [K17452]
- 142330091: methyl-CpG-binding domain protein 5 [K23219]

The pathway described above: Polycomb repressive complex - Lycorma delicatula (spotted lanternfly)
KEGG pathway lda03083
Class: Genetic Information Processing > Chromosome
